# TACR3
Organism: Sus scrofa

Ligands in cell-cell communication lists:
- TAC1: listed by ConnectomeDB2025; inferred from the human pair; PMID 11226387
- TAC3 (Neurokinin-B): listed by ConnectomeDB2025; inferred from the human pair; PMID 10189055, 1312036, 8990205, 9190866
- TAC4: listed by ConnectomeDB2025; inferred from the human pair; PMID 11786503